RNA processing > messenger ribonucleoparticle (mRNP) export > TREX/THO mRNP trafficking complex > helicase (UAP56)
Durio zibethinus, MapMan bin assignment (PLAZA 5.0)

Identifier: 16.10.1.3
Parent bin: RNA processing > messenger ribonucleoparticle (mRNP) export > TREX/THO mRNP trafficking complex

Genes assigned to this bin (4):
- Duzib187G1755
- Duzib160G0464
- Duzib150G1667
- Duzib168G0255
